Secondary metabolism

Organism: Eucalyptus grandis
Source: Plant Reactome R-EGR-2744344; GO: secondary metabolite biosynthetic process (GO:0044550)

Inferred computationally, by protein orthology, from the curated rice pathway; names of forms and residue numbers follow that pathway's proteins.

Part of: Metabolism and regulation
Sub-pathways:
- 13-LOX and 13-HPL pathway
- Anthocyanin biosynthesis (delphinidin 3-O-glucoside)
- Anthocyanin biosynthesis (pelargonidin 3-O-glucoside, cyanidin 3-O-glucoside)
- Carotenoid biosynthesis
- Coumarin biosynthesis (via 2-coumarate)
- Divinyl ether biosynthesis II (13-LOX)
- Ent-kaurene biosynthesis
- Flavonoid biosynthesis
- Galactosylcyclitol biosynthesis
- Geranylgeranyldiphosphate biosynthesis II (plastidic)
- Hydroxycinnamic acid serotonin amides biosynthesis
- Kievitone biosynthesis
- Lactucaxanthin biosynthesis
- Leucodelphinidin biosynthesis
- Leucopelargonidin and leucocyanidin biosynthesis
- Linear furanocoumarin biosynthesis
- Lycopene catabolism
- Maackiain biosynthesis
- Medicarpin biosynthesis
- Mevalonate pathway
- Momilactone biosynthesis
- Monoterpene biosynthesis
- Myo-inositol biosynthesis
- Oleoresin monoterpene volatiles biosynthesis
- Oleoresin sesquiterpene volatiles biosynthesis
- Oryzalexin A-F biosynthesis
- Oryzalexin S biosynthesis
- Oryzalide A biosynthesis
- Phaseic acid biosynthesis
- Phenylpropanoid biosynthesis, initial reactions
- Phenylpropanoid biosynthesis
- Phytic acid biosynthesis
- Phytocassane biosynthesis
- Phytyl-PP biosynthesis
- Pinobanksin biosynthesis
- Polyisoprenoid biosynthesis
- Resveratrol biosynthesis
- Salicylate biosynthesis
- Secologanin and strictosidine biosynthesis
- Sterol biosynthesis
- Suberin biosynthesis
- Tricin biosynthesis
- UDP-N-acetylgalactosamine biosynthesis
- Wighteone and luteone biosynthesis

Participating genes (sub-pathways included) (178): EUGRSUZ_A002721, EUGRSUZ_B00579, EUGRSUZ_B012462, EUGRSUZ_B01253, EUGRSUZ_C033192, EUGRSUZ_D02460, EUGRSUZ_E01788, EUGRSUZ_E018203, EUGRSUZ_E02456, EUGRSUZ_E02461, EUGRSUZ_E038361, EUGRSUZ_E038362, EUGRSUZ_F03954, EUGRSUZ_G013502, EUGRSUZ_G01369, EUGRSUZ_G01489, EUGRSUZ_G03316, EUGRSUZ_H00849, EUGRSUZ_H05008, EUGRSUZ_I02420, EUGRSUZ_J00824, EUGRSUZ_J02526, EUGRSUZ_J02561, EUGRSUZ_K01561, EUGRSUZ_K01562, EUGRSUZ_K02600, EUGRSUZ_L00935, EUGRSUZ_L01334, EUGRSUZ_L01891, EUGRSUZ_L02103, LOC104414609, LOC104415812, LOC104415928, LOC104415929, LOC104418125, LOC104418190, LOC104418568, LOC104418569, LOC104419056, LOC104419089, LOC104419181, LOC104419274, LOC104419554, LOC104419578, LOC104419678, LOC104419723, LOC104419724, LOC104419801, LOC104419806, LOC104420423, LOC104420432, LOC104420450, LOC104421370, LOC104421372, LOC104421559, LOC104421561, LOC104421563, LOC104421642, LOC104421719, LOC104421783, LOC104422088, LOC104422095, LOC104422216, LOC104422338, LOC104422739, LOC104422756, LOC104422827, LOC104422828, LOC104422831, LOC104422832, LOC104422979, LOC104423225, LOC104423238, LOC104423499, LOC104424278, LOC104425218, LOC104425219, LOC104425321, LOC104425324, LOC104425325, LOC104425423, LOC104425523, LOC104425538, LOC104425642, LOC104427402, LOC104427464, LOC104427468, LOC104428137, LOC104428809, LOC104429452, LOC104430084, LOC104430315, LOC104430492, LOC104430711, LOC104431058, LOC104432334, LOC104432774, LOC104432776, LOC104433178, LOC104433940, LOC104435470, LOC104437012, LOC104437368, LOC104438022, LOC104438025, LOC104438487, LOC104438867, LOC104440342, LOC104441808, LOC104441822, LOC104441933, LOC104441983, LOC104442035, LOC104443316, LOC104443532, LOC104443605, LOC104443606, LOC104443607, LOC104443610, LOC104443611, LOC104443612, LOC104443614, LOC104443731, LOC104443743, LOC104443755, LOC104444184, LOC104444202, LOC104444281, LOC104444282, LOC104444283, LOC104444307, LOC104444552, LOC104444869, LOC104444870, LOC104445569, LOC104445626, LOC104445949, LOC104446346, LOC104448770, LOC104448961, LOC104449767, LOC104449768, LOC104450052, LOC104450349, LOC104450460, LOC104450528, LOC104450546, LOC104450635, LOC104450636, LOC104450637, LOC104450643, LOC104450695, LOC104452268, LOC104452697, LOC104452887, LOC104453150, LOC104453372, LOC104454225, LOC104454226, LOC104454227, LOC104454228, LOC104454229, LOC104454355, LOC104454510, LOC104454639, LOC104454641, LOC104454642, LOC104454652, LOC104454718, LOC104454954, LOC104455721, LOC104455731, LOC104455966, LOC104456583, LOC104456668, LOC104456941, LOC104456994, LOC108955663